Organism: Lachnospira multipara. Proteins placed by automatic annotation (unreviewed entries).

Sub-pathway: isocitrate from oxaloacetate
Step 1 of 2: citrate synthase (unknown stereospecificity) (EC 2.3.3.16); citrate (Si)-synthase (EC 2.3.3.1). Genes: SAMN05216537_11148 (A0A1H5VHA0), SAMN05216537_1223 (A0A1H5X4F3)
  oxaloacetate + acetyl-CoA + H2O = citrate + CoA + H(+) [RHEA:16845]

Not placed at a step:
Other members. Genes: SAMN05216537_1065 (A0A1H5U290)

Pathway: tricarboxylic acid cycle (carbohydrate metabolism) in Lachnospira multipara.
